Organism: Oryza brachyantha
Source: MapMan bin assignment (PLAZA 5.0)

Genes assigned to this bin (1):
- OB03G30120

MapMan bin: RNA biosynthesis > RNA polymerase II-dependent transcription > transcription co-activation > TAF module shared with SAGA/TFIId complexes > component TAF9
Identifier: 15.3.4.1.3
Parent bin: RNA biosynthesis > RNA polymerase II-dependent transcription > transcription co-activation > TAF module shared with SAGA/TFIId complexes
